Organism: Serratia oryzae. Proteins placed by automatic annotation (unreviewed entries).

Sub-pathway: 1,4-dihydroxy-2-naphthoate from chorismate
Step 1 of 7: isochorismate synthase (EC 5.4.4.2). Genes: menF (BMI79_07625, A0A1S8CLT3)
  chorismate = isochorismate [RHEA:18985]
Step 2 of 7: 2-succinyl-5-enolpyruvyl-6-hydroxy-3-cyclohexene-1-carboxylic-acid synthase (EC 2.2.1.9). Genes: menD (BMI79_07620, A0A1S8CN80)
  isochorismate + 2-oxoglutarate + H(+) = 5-enolpyruvoyl-6-hydroxy-2-succinyl-cyclohex-3-ene-1-carboxylate + CO2 [RHEA:25593]
Step 3 of 7: 2-succinyl-6-hydroxy-2,4-cyclohexadiene-1-carboxylate synthase (EC 4.2.99.20). Genes: menH (BMI79_07615, A0A1S8CLW0)
  5-enolpyruvoyl-6-hydroxy-2-succinyl-cyclohex-3-ene-1-carboxylate = (1R,6R)-6-hydroxy-2-succinyl-cyclohexa-2,4-diene-1-carboxylate + pyruvate [RHEA:25597]
Step 4 of 7: o-succinylbenzoate synthase (EC 4.2.1.113). Genes: menC (BMI79_07605, A0A1S8CMF5)
  (1R,6R)-6-hydroxy-2-succinyl-cyclohexa-2,4-diene-1-carboxylate = 2-succinylbenzoate + H2O [RHEA:10196]
Step 6 of 7: 1,4-dihydroxy-2-naphthoyl-CoA synthase (EC 4.1.3.36). Genes: menB (BMI79_07610, A0A1S8CN47)
  2-succinylbenzoyl-CoA + H(+) = 1,4-dihydroxy-2-naphthoyl-CoA + H2O [RHEA:26562]
Step 7 of 7: 1,4-dihydroxy-2-naphthoyl-CoA hydrolase (EC 3.1.2.28). Genes: menI (BMI79_02055, A0A1S8CPA3)
  1,4-dihydroxy-2-naphthoyl-CoA + H2O = 1,4-dihydroxy-2-naphthoate + CoA + H(+) [RHEA:26309]

Pathway: 1,4-dihydroxy-2-naphthoate biosynthesis (quinol/quinone metabolism) in Serratia oryzae.
